Oxidative phosphorylation in Amanita muscaria Koide BX008

Class: Energy metabolism. Proteins placed by automatic annotation (unreviewed entries).

Other members. Genes: M378DRAFT_67661 (A0A0C2X733), M378DRAFT_6001 (A0A0C2XNI1)
